Pathway: Inositol phosphate metabolism - Massilia endophytica
KEGG pathway meny00562
Organism: Massilia endophytica (Prokaryotes > Bacteria > Betaproteobacteria > Massilia)
Derived from the reference map by orthology, which does not show that the pathway is active here.
Class: Metabolism > Carbohydrate metabolism

## Reactions
  1D-myo-Inositol 3-phosphate => myo-Inositol. 1D-myo-Inositol 3-phosphate + H2O <=> myo-Inositol + Orthophosphate (R01187, EC 3.1.3.25). Catalysed by myo-inositol-1(or 4)-monophosphatase: LSQ66_05255.
  Inositol 1-phosphate => myo-Inositol. Inositol 1-phosphate + H2O <=> myo-Inositol + Orthophosphate (R01185, EC 3.1.3.25). Catalysed by myo-inositol-1(or 4)-monophosphatase: LSQ66_05255.
  3-Oxopropanoate => Acetyl-CoA. 3-Oxopropanoate + CoA + NAD+ <=> Acetyl-CoA + CO2 + NADH + H+ (R00705, EC 1.2.1.18, 1.2.1.27). Catalysed by malonate-semialdehyde dehydrogenase (acetylating) / methylmalonate-semialdehyde dehydrogenase: LSQ66_01990.
  3-Oxopropanoate => Acetyl-CoA. 3-Oxopropanoate + CoA + NADP+ <=> Acetyl-CoA + CO2 + NADPH + H+ (R00706, EC 1.2.1.18). Catalysed by malonate-semialdehyde dehydrogenase (acetylating) / methylmalonate-semialdehyde dehydrogenase: LSQ66_01990.
  Glycerone phosphate => D-Glyceraldehyde 3-phosphate. D-Glyceraldehyde 3-phosphate <=> Glycerone phosphate (R01015, EC 5.3.1.1). Catalysed by triosephosphate isomerase (TIM): tpiA (LSQ66_13255).
  myo-Inositol 4-phosphate => myo-Inositol. myo-Inositol 4-phosphate + H2O <=> myo-Inositol + Orthophosphate (R01186, EC 3.1.3.25). Catalysed by myo-inositol-1(or 4)-monophosphatase: LSQ66_05255.
